A KEGG organism pathway
Organism: Metabacillus sediminis (Prokaryotes > Bacteria > Bacilli > Metabacillus)
Projected from a reference pathway through KEGG orthologs, so not all of it need apply to this organism.
Only part of this genome's gene assignments is listed here.

[Reaction sequence 1]
(1) Tetrahydrofolate <=> 5,10-Methylenetetrahydrofolate. 5,10-Methylenetetrahydrofolate + Glycine + H2O <=> Tetrahydrofolate + L-Serine (R00945, EC 2.1.2.1). Catalysed by glycine hydroxymethyltransferase: glyA (WCV65_19860).
(2) 5,10-Methylenetetrahydrofolate <=> 5,10-Methenyltetrahydrofolate. 5,10-Methylenetetrahydrofolate + NADP+ <=> 5,10-Methenyltetrahydrofolate + NADPH (R01220, EC 1.5.1.5). Catalysed by methylenetetrahydrofolate dehydrogenase (NADP+) / methenyltetrahydrofolate cyclohydrolase: folD (WCV65_13120).
(3) 5,10-Methenyltetrahydrofolate <=> 10-Formyltetrahydrofolate. 5,10-Methenyltetrahydrofolate + H2O <=> 10-Formyltetrahydrofolate + H+ (R01655, EC 3.5.4.9). Catalysed by methylenetetrahydrofolate dehydrogenase (NADP+) / methenyltetrahydrofolate cyclohydrolase: folD.
(4) 10-Formyltetrahydrofolate <=> Tetrahydrofolate. Tetrahydrofolate + Formate + ATP <=> ADP + Orthophosphate + 10-Formyltetrahydrofolate (R00943, EC 6.3.4.3). Catalysed by formate--tetrahydrofolate ligase: WCV65_11745.

[Further reactions]
- L-Methionine => S-Adenosyl-L-methionine. Orthophosphate + Diphosphate + S-Adenosyl-L-methionine <=> ATP + L-Methionine + H2O (R00177, EC 2.5.1.6). Catalysed by S-adenosylmethionine synthetase: metK (WCV65_15995).
- 5-Methyltetrahydrofolate <=> Tetrahydrofolate. 5-Methyltetrahydrofolate + L-Homocysteine <=> Tetrahydrofolate + L-Methionine (R00946, EC 2.1.1.13). Catalysed by 5-methyltetrahydrofolate--homocysteine methyltransferase: metH (WCV65_06515).
- Tetrahydrofolate <=> 5,10-Methylenetetrahydrofolate. [Protein]-S8-aminomethyldihydrolipoyllysine + Tetrahydrofolate <=> Dihydrolipoylprotein + 5,10-Methylenetetrahydrofolate + Ammonia (R04125, EC 2.1.2.10). Catalysed by glycine cleavage system T protein (aminomethyltransferase): gcvT (WCV65_13270).
- 5,10-Methenyltetrahydrofolate => Folinic acid. Folinic acid <=> 5,10-Methenyltetrahydrofolate + H2O (R02300, EC 2.1.2.10). Catalysed by glycine cleavage system T protein (aminomethyltransferase): gcvT.
- 5,10-Methenyltetrahydrofolate => Tetrahydrofolate. 5'-Phosphoribosylglycinamide + 5,10-Methenyltetrahydrofolate + H2O <=> 5'-Phosphoribosyl-N-formylglycinamide + Tetrahydrofolate (R04326, EC 2.1.2.2). Catalysed by phosphoribosylglycinamide formyltransferase 1: purN (WCV65_02265).
- 10-Formyltetrahydrofolate => Tetrahydrofolate. 10-Formyltetrahydrofolate + H2O <=> Formate + Tetrahydrofolate (R00944, EC 3.5.1.10). Catalysed by formyltetrahydrofolate deformylase: purU (WCV65_06885).
- 10-Formyltetrahydrofolate <=> Tetrahydrofolate. 10-Formyltetrahydrofolate + 5'-Phosphoribosylglycinamide <=> Tetrahydrofolate + 5'-Phosphoribosyl-N-formylglycinamide (R04325, EC 2.1.2.2). Catalysed by phosphoribosylglycinamide formyltransferase 1: purN.
- 10-Formyltetrahydrofolate <=> Tetrahydrofolate. 10-Formyltetrahydrofolate + 1-(5'-Phosphoribosyl)-5-amino-4-imidazolecarboxamide <=> Tetrahydrofolate + 1-(5'-Phosphoribosyl)-5-formamido-4-imidazolecarboxamide (R04560, EC 2.1.2.3). Catalysed by phosphoribosylaminoimidazolecarboxamide formyltransferase / IMP cyclohydrolase: purH (WCV65_02270).
- L-Homocysteine => L-Methionine. S-Methyl-L-methionine + L-Homocysteine <=> 2 L-Methionine (R11063, EC 2.1.1.10). Catalysed by homocysteine S-methyltransferase: mmuM (WCV65_20615).

[Other genes on the map]
- gcvPA (WCV65_13265): glycine cleavage system P protein (glycine dehydrogenase) subunit 1 [K00282; EC 1.4.4.2]
- lpdA (WCV65_08995): dihydrolipoyl dehydrogenase [K00382; EC 1.8.1.4]
- gcvH (WCV65_17555): glycine cleavage system H protein [K02437]

The pathway described above: One carbon pool by folate - Metabacillus sediminis
KEGG pathway msee00670
Class: Metabolism > Metabolism of cofactors and vitamins

[Modules complete in this genome]
- C1-unit interconversion, prokaryotes (M00140)
